A KEGG organism pathway
Organism: Pseudobutyrivibrio xylanivorans (Prokaryotes > Bacteria > Clostridia > Pseudobutyrivibrio)
Genes are placed on KEGG's reference pathway by orthology. The organism may not use every step.

Reactions:
UDP-glucose => UDP-glucuronate. UDP-glucose + H2O + 2 NAD+ <=> UDP-glucuronate + 2 NADH + 2 H+ (R00286, EC 1.1.1.22). Catalysed by UDPglucose 6-dehydrogenase: FXF36_15055.
L-Ribulose 5-phosphate <=> D-Xylulose 5-phosphate (R05850, EC 5.1.3.4). Catalysed by L-ribulose-5-phosphate 4-epimerase: FXF36_01815.

This pathway is Ascorbate and aldarate metabolism - Pseudobutyrivibrio xylanivorans.
KEGG pathway pxv00053
Class: Metabolism > Carbohydrate metabolism
